Phytohormone action > brassinosteroid > perception and signal transduction > scaffold protein (TTL)
Lupinus albus, MapMan bin assignment (PLAZA 5.0)

Identifier: 11.3.2.5
Parent bin: Phytohormone action > brassinosteroid > perception and signal transduction

Genes assigned to this bin (7):
Lalb_Chr01g0006791, Lalb_Chr01g0016621, Lalb_Chr14g0367431, Lalb_Chr19g0133861, Lalb_Chr20g0109341, Lalb_Chr22g0356881, Lalb_Chr25g0285941
